Chorismate Biosynthesis (PW408743)

Organism: Bacteroides finegoldii DSM 17565
Category: Metabolic
Propagated by homology from PW000816

Description
Chorismate is an intermediate in tyrosine, phenylalanine and tryptophan synthesis and a precursor for folic acid, ubiquinone, enterochelin and menaquinone. Three enzymes catalyze the first step in chorismate biosynthesis. Synthesis may be reduced by feedback inhibition of tyrosine, phenylalanine and tryptophan to the enzymes. The biosynthesis of chorismate starts with D-Erythrose-4-phosphate getting transformed into 3-deoxy-D-arabino-heptulosonate-7-phosphate through a phospho-2-dehydro-3-deoxyheptonate aldolase. This is followed by a 3-dehydroquinate synthase converting the 3-deoxy-D-arabino-heptulosonate-7-phosphate into a 3-dehydroquinate which in turn is conveted to 3-dehydroshikimate through a 3-dehydroquinate dehydratase. At this point 3-dehydroshikimate can be turned into Shikimic acid through 2 different reactions involving Quinate/shikimate dehydrogenase and shikimate dehydrogenase 2. Shikimic acid is phosphorylated by Shikimate kinase 2 into shikimate 3-phosphate. Shikimate 3- phophate and a phosphoenolpyruvic acid are then joined through a 3-phosphoshikimate 1-carboxyvinyltransferase to produce a 5-enoylpyruvyl-shikimate 3-phosphate while releasing a phosphate. This in turn produces our final product Chorismate through a chorismate synthase.

Reactions among these elements
1. 3-deoxy-D-arabino-heptulosonate-7-phosphate => Phosphate + 3-Dehydroquinate; catalyst: 3-dehydroquinate synthase
2. 5-enolpyruvyl-shikimate 3-phosphate => Phosphate + Chorismate; catalyst: chorismate synthase

Compounds and other labels in the diagram
3-Dehydroquinate; 3-dehydroshikimate; 3-deoxy-D-arabino-heptulosonate-7-phosphate; 5-enolpyruvyl-shikimate 3-phosphate; Chorismate; D-Erythrose 4-phosphate; NADP; NADPH; Phosphate; Phosphoenolpyruvic acid; Protein; Quinate; shikimate 3-phosphate; Shikimic acid